Spermidine biosynthesis in Jeotgalibacillus malaysiensis

Class: Amine and polyamine biosynthesis. Proteins placed by automatic annotation (unreviewed entries).

Sub-pathway: spermidine from putrescine
Step 1 of 1: spermidine synthase (EC 2.5.1.16). Genes: speE (JMA_11760, A0A0B5APR4), speE (JMA_30880, A0A0B5AQ94)
  S-adenosyl 3-(methylsulfanyl)propylamine + putrescine = S-methyl-5'-thioadenosine + spermidine + H(+) [RHEA:12721]
